Fatty acid degradation - Burkholderia mallei NCTC 10247
KEGG pathway bmn00071
Organism: Burkholderia mallei NCTC 10247 (Prokaryotes > Bacteria > Betaproteobacteria > Burkholderia)
Derived from the reference map by orthology, which does not show that the pathway is active here.
Class: Metabolism > Lipid metabolism

## beta-Oxidation (module M00087, complete in this genome)
Step 1: Palmitoyl-CoA => trans-Hexadec-2-enoyl-CoA. Palmitoyl-CoA + FAD <=> trans-Hexadec-2-enoyl-CoA + FADH2 (R01279, EC 1.3.8.7, 1.3.8.8). Catalysed by acyl-CoA dehydrogenase: BMA10247_0436, BMA10247_2510, BMA10247_2890, BMA10247_A0278; long-chain-acyl-CoA dehydrogenase: BMA10247_2728.
Step 2: trans-Hexadec-2-enoyl-CoA <=> (S)-3-Hydroxyhexadecanoyl-CoA. (S)-3-Hydroxyhexadecanoyl-CoA <=> trans-Hexadec-2-enoyl-CoA + H2O (R04738, EC 4.2.1.17). Catalysed by enoyl-CoA hydratase: BMA10247_A1899; 3-hydroxyacyl-CoA dehydrogenase / enoyl-CoA hydratase / 3-hydroxybutyryl-CoA epimerase: BMA10247_2730.
Step 3: (S)-3-Hydroxyhexadecanoyl-CoA <=> 3-Oxopalmitoyl-CoA. (S)-3-Hydroxyhexadecanoyl-CoA + NAD+ <=> 3-Oxopalmitoyl-CoA + NADH + H+ (R04737, EC 1.1.1.35). Catalysed by 3-hydroxyacyl-CoA dehydrogenase / enoyl-CoA hydratase / 3-hydroxybutyryl-CoA epimerase: BMA10247_2730; 3-hydroxyacyl-CoA dehydrogenase: BMA10247_1201, BMA10247_2411, BMA10247_2809.
Step 4: 3-Oxopalmitoyl-CoA <=> Tetradecanoyl-CoA + Acetyl-CoA. Tetradecanoyl-CoA + Acetyl-CoA <=> CoA + 3-Oxopalmitoyl-CoA (R03991, EC 2.3.1.16). Catalysed by acetyl-CoA acyltransferase: BMA10247_1199, BMA10247_2412.
Step 5: Tetradecanoyl-CoA => trans-Tetradec-2-enoyl-CoA. Tetradecanoyl-CoA + FAD <=> trans-Tetradec-2-enoyl-CoA + FADH2 (R03990, EC 1.3.8.7, 1.3.8.8). Catalysed by acyl-CoA dehydrogenase: BMA10247_0436, BMA10247_2510, BMA10247_2890, BMA10247_A0278; long-chain-acyl-CoA dehydrogenase: BMA10247_2728.
Step 6: trans-Tetradec-2-enoyl-CoA <=> (S)-3-Hydroxytetradecanoyl-CoA. (S)-3-Hydroxytetradecanoyl-CoA <=> trans-Tetradec-2-enoyl-CoA + H2O (R04740, EC 4.2.1.17). Catalysed by enoyl-CoA hydratase: BMA10247_A1899; 3-hydroxyacyl-CoA dehydrogenase / enoyl-CoA hydratase / 3-hydroxybutyryl-CoA epimerase: BMA10247_2730.
Step 7: (S)-3-Hydroxytetradecanoyl-CoA <=> 3-Oxotetradecanoyl-CoA. (S)-3-Hydroxytetradecanoyl-CoA + NAD+ <=> 3-Oxotetradecanoyl-CoA + NADH (R04739, EC 1.1.1.35). Catalysed by 3-hydroxyacyl-CoA dehydrogenase / enoyl-CoA hydratase / 3-hydroxybutyryl-CoA epimerase: BMA10247_2730; 3-hydroxyacyl-CoA dehydrogenase: BMA10247_1201, BMA10247_2411, BMA10247_2809.
Step 8: 3-Oxotetradecanoyl-CoA <=> Lauroyl-CoA + Acetyl-CoA. Lauroyl-CoA + Acetyl-CoA <=> CoA + 3-Oxotetradecanoyl-CoA (R03858, EC 2.3.1.16). Catalysed by acetyl-CoA acyltransferase: BMA10247_1199, BMA10247_2412.
Step 9: Lauroyl-CoA => 2-trans-Dodecenoyl-CoA. Lauroyl-CoA + FAD <=> 2-trans-Dodecenoyl-CoA + FADH2 (R03857, EC 1.3.8.7, 1.3.8.8). Catalysed by acyl-CoA dehydrogenase: BMA10247_0436, BMA10247_2510, BMA10247_2890, BMA10247_A0278; long-chain-acyl-CoA dehydrogenase: BMA10247_2728.
Step 10: 2-trans-Dodecenoyl-CoA <=> (S)-3-Hydroxydodecanoyl-CoA. (S)-3-Hydroxydodecanoyl-CoA <=> 2-trans-Dodecenoyl-CoA + H2O (R04170, EC 4.2.1.17). Catalysed by enoyl-CoA hydratase: BMA10247_A1899; 3-hydroxyacyl-CoA dehydrogenase / enoyl-CoA hydratase / 3-hydroxybutyryl-CoA epimerase: BMA10247_2730.
Step 11: (S)-3-Hydroxydodecanoyl-CoA <=> 3-Oxododecanoyl-CoA. (S)-3-Hydroxydodecanoyl-CoA + NAD+ <=> 3-Oxododecanoyl-CoA + NADH + H+ (R04741, EC 1.1.1.35). Catalysed by 3-hydroxyacyl-CoA dehydrogenase / enoyl-CoA hydratase / 3-hydroxybutyryl-CoA epimerase: BMA10247_2730; 3-hydroxyacyl-CoA dehydrogenase: BMA10247_1201, BMA10247_2411, BMA10247_2809.
Step 12: 3-Oxododecanoyl-CoA <=> Decanoyl-CoA + Acetyl-CoA. Decanoyl-CoA + Acetyl-CoA <=> CoA + 3-Oxododecanoyl-CoA (R04742, EC 2.3.1.16). Catalysed by acetyl-CoA acyltransferase: BMA10247_1199, BMA10247_2412.
Step 13: Decanoyl-CoA => trans-Dec-2-enoyl-CoA. Decanoyl-CoA + FAD <=> trans-Dec-2-enoyl-CoA + FADH2 (R04754, EC 1.3.8.7, 1.3.8.8). Catalysed by acyl-CoA dehydrogenase: BMA10247_0436, BMA10247_2510, BMA10247_2890, BMA10247_A0278; long-chain-acyl-CoA dehydrogenase: BMA10247_2728.
Step 14: trans-Dec-2-enoyl-CoA <=> (S)-Hydroxydecanoyl-CoA. (S)-Hydroxydecanoyl-CoA <=> trans-Dec-2-enoyl-CoA + H2O (R04744, EC 4.2.1.17). Catalysed by enoyl-CoA hydratase: BMA10247_A1899; 3-hydroxyacyl-CoA dehydrogenase / enoyl-CoA hydratase / 3-hydroxybutyryl-CoA epimerase: BMA10247_2730.
Step 15: (S)-Hydroxydecanoyl-CoA <=> 3-Oxodecanoyl-CoA. (S)-Hydroxydecanoyl-CoA + NAD+ <=> 3-Oxodecanoyl-CoA + NADH + H+ (R04743, EC 1.1.1.35). Catalysed by 3-hydroxyacyl-CoA dehydrogenase: BMA10247_1201, BMA10247_2411, BMA10247_2809.
Step 16: 3-Oxodecanoyl-CoA <=> Octanoyl-CoA + Acetyl-CoA. Octanoyl-CoA + Acetyl-CoA <=> CoA + 3-Oxodecanoyl-CoA (R03778, EC 2.3.1.16). Catalysed by acetyl-CoA acyltransferase: BMA10247_1199, BMA10247_2412.
Step 17: Octanoyl-CoA => trans-Oct-2-enoyl-CoA. Octanoyl-CoA + FAD <=> trans-Oct-2-enoyl-CoA + FADH2 (R03777, EC 1.3.8.7, 1.3.8.8). Catalysed by acyl-CoA dehydrogenase: BMA10247_0436, BMA10247_2510, BMA10247_2890, BMA10247_A0278; long-chain-acyl-CoA dehydrogenase: BMA10247_2728.
Step 18: trans-Oct-2-enoyl-CoA <=> (S)-3-Hydroxyoctanoyl-CoA. (S)-3-Hydroxyoctanoyl-CoA <=> trans-Oct-2-enoyl-CoA + H2O (R04746, EC 4.2.1.17). Catalysed by enoyl-CoA hydratase: BMA10247_A1899; 3-hydroxyacyl-CoA dehydrogenase / enoyl-CoA hydratase / 3-hydroxybutyryl-CoA epimerase: BMA10247_2730.
Step 19: (S)-3-Hydroxyoctanoyl-CoA <=> 3-Oxooctanoyl-CoA. (S)-3-Hydroxyoctanoyl-CoA + NAD+ <=> 3-Oxooctanoyl-CoA + NADH + H+ (R04745, EC 1.1.1.35). Catalysed by 3-hydroxyacyl-CoA dehydrogenase / enoyl-CoA hydratase / 3-hydroxybutyryl-CoA epimerase: BMA10247_2730; 3-hydroxyacyl-CoA dehydrogenase: BMA10247_1201, BMA10247_2411, BMA10247_2809.
Step 20: 3-Oxooctanoyl-CoA <=> Hexanoyl-CoA + Acetyl-CoA. Hexanoyl-CoA + Acetyl-CoA <=> CoA + 3-Oxooctanoyl-CoA (R04747, EC 2.3.1.16). Catalysed by acetyl-CoA acyltransferase: BMA10247_1199, BMA10247_2412.
Step 21: Hexanoyl-CoA => trans-Hex-2-enoyl-CoA. Hexanoyl-CoA + FAD <=> trans-Hex-2-enoyl-CoA + FADH2 (R04751, EC 1.3.8.7, 1.3.8.8). Catalysed by acyl-CoA dehydrogenase: BMA10247_0436, BMA10247_2510, BMA10247_2890, BMA10247_A0278; long-chain-acyl-CoA dehydrogenase: BMA10247_2728.
Step 22: trans-Hex-2-enoyl-CoA <=> (S)-Hydroxyhexanoyl-CoA. (S)-Hydroxyhexanoyl-CoA <=> trans-Hex-2-enoyl-CoA + H2O (R04749, EC 4.2.1.17). Catalysed by enoyl-CoA hydratase: BMA10247_A1899; 3-hydroxyacyl-CoA dehydrogenase / enoyl-CoA hydratase / 3-hydroxybutyryl-CoA epimerase: BMA10247_2730.
Step 23: (S)-Hydroxyhexanoyl-CoA <=> 3-Oxohexanoyl-CoA. (S)-Hydroxyhexanoyl-CoA + NAD+ <=> 3-Oxohexanoyl-CoA + NADH + H+ (R04748, EC 1.1.1.35). Catalysed by 3-hydroxyacyl-CoA dehydrogenase / enoyl-CoA hydratase / 3-hydroxybutyryl-CoA epimerase: BMA10247_2730; 3-hydroxyacyl-CoA dehydrogenase: BMA10247_1201, BMA10247_2411, BMA10247_2809.
Step 24: 3-Oxohexanoyl-CoA <=> Butanoyl-CoA + Acetyl-CoA. Acetyl-CoA + Butanoyl-CoA <=> CoA + 3-Oxohexanoyl-CoA (R01177, EC 2.3.1.16, 2.3.1.9). Catalysed by acetyl-CoA C-acetyltransferase: bktB (BMA10247_1076), phbA (BMA10247_1081), BMA10247_2277, BMA10247_2729, BMA10247_1199; acetyl-CoA acyltransferase: BMA10247_1199, BMA10247_2412.
Step 25: Butanoyl-CoA => Crotonoyl-CoA. Butanoyl-CoA + FAD <=> FADH2 + Crotonoyl-CoA (R01175, EC 1.3.8.7). Catalysed by acyl-CoA dehydrogenase: BMA10247_0436, BMA10247_2510, BMA10247_2890, BMA10247_A0278.
Step 26: Crotonoyl-CoA <=> (S)-3-Hydroxybutanoyl-CoA. (S)-3-Hydroxybutanoyl-CoA <=> Crotonoyl-CoA + H2O (R03026, EC 4.2.1.17). Catalysed by enoyl-CoA hydratase: BMA10247_A1899; 3-hydroxyacyl-CoA dehydrogenase / enoyl-CoA hydratase / 3-hydroxybutyryl-CoA epimerase: BMA10247_2730.
Step 27: (S)-3-Hydroxybutanoyl-CoA <=> Acetoacetyl-CoA. (S)-3-Hydroxybutanoyl-CoA + NAD+ <=> Acetoacetyl-CoA + NADH + H+ (R01975, EC 1.1.1.35). Catalysed by 3-hydroxyacyl-CoA dehydrogenase / enoyl-CoA hydratase / 3-hydroxybutyryl-CoA epimerase: BMA10247_2730; 3-hydroxyacyl-CoA dehydrogenase: BMA10247_1201, BMA10247_2411, BMA10247_2809.
Step 28: Acetoacetyl-CoA <=> Acetyl-CoA. 2 Acetyl-CoA <=> CoA + Acetoacetyl-CoA (R00238, EC 2.3.1.16, 2.3.1.9). Catalysed by acetyl-CoA C-acetyltransferase: bktB, phbA, BMA10247_2277, BMA10247_2729, BMA10247_1199; acetyl-CoA acyltransferase: BMA10247_1199, BMA10247_2412.

## Further reactions
* Hexadecanoic acid <=> Palmitoyl-CoA. ATP + Hexadecanoic acid + CoA <=> AMP + Palmitoyl-CoA + Diphosphate (R01280, EC 6.2.1.3). Catalysed by long-chain-fatty-acid---CoA ligase: BMA10247_0119, fadD (BMA10247_1035).
* (S)-3-Hydroxybutanoyl-CoA <=> (R)-3-Hydroxybutanoyl-CoA (R03276, EC 5.1.2.3). Catalysed by 3-hydroxyacyl-CoA dehydrogenase / enoyl-CoA hydratase / 3-hydroxybutyryl-CoA epimerase: BMA10247_2730.
* Glutaryl-CoA => Crotonoyl-CoA. Glutaryl-CoA + FAD <=> FADH2 + Crotonoyl-CoA + CO2 (R02487, EC 1.3.8.6). Catalysed by glutaryl-CoA dehydrogenase: BMA10247_1931.
* Primary alcohol <=> Aldehyde. Primary alcohol + NAD+ <=> Aldehyde + NADH + H+ (R00623, EC 1.1.1.1). Catalysed by S-(hydroxymethyl)glutathione dehydrogenase / alcohol dehydrogenase: BMA10247_0070; alcohol dehydrogenase, propanol-preferring: BMA10247_A0157, BMA10247_A0189.
* Aldehyde <=> Fatty acid. Aldehyde + NAD+ + H2O <=> Fatty acid + NADH + H+ (R00631, EC 1.2.1.3). Catalysed by aldehyde dehydrogenase (NAD+): aldA (BMA10247_1063), BMA10247_1591.
* Fatty acid => omega-Hydroxy fatty acid. Fatty acid + Oxygen + 2 Reduced rubredoxin + 2 H+ <=> omega-Hydroxy fatty acid + 2 Oxidized rubredoxin + H2O (R01347, EC 1.14.15.3). Catalysed by alkane 1-monooxygenase: alkB (BMA10247_1692).
* Oxidized rubredoxin => Reduced rubredoxin. 2 Reduced rubredoxin + NAD+ + H+ <=> 2 Oxidized rubredoxin + NADH (R02000, EC 1.18.1.3). Catalysed by 3-phenylpropionate/trans-cinnamate dioxygenase ferredoxin reductase component: BMA10247_A0982.
* Reduced rubredoxin + Alkane => Primary alcohol + Oxidized rubredoxin. Alkane + 2 Reduced rubredoxin + Oxygen + 2 H+ <=> 2 Oxidized rubredoxin + Primary alcohol + H2O (R02281, EC 1.14.15.3). Catalysed by alkane 1-monooxygenase: alkB.

## Modules complete in this genome
* beta-Oxidation, acyl-CoA synthesis (M00086)
* beta-Oxidation (M00087)
